A KEGG organism pathway
Organism: Candidatus Borrelia mahuryensis (Prokaryotes > Bacteria > Spirochaetota > Borrelia)
The steps and any description are KEGG's general ones. This genome's genes are matched to them by orthology.
Only part of this genome's gene assignments is listed here.

[Genes]
- ffs (F0310_02275): signal recognition particle 4.5S RNA [K01983]
- secA (F0310_00720): preprotein translocase subunit SecA [K03070; EC 7.4.2.8]
- secE (F0310_01910): preprotein translocase subunit SecE [K03073]
- secF (F0310_03235): preprotein translocase subunit SecF [K03074]
- secG (F0310_00255): preprotein translocase subunit SecG [K03075]
- secY (F0310_02460): preprotein translocase subunit SecY [K03076]
- lepB (F0310_00145): signal peptidase I [K03100; EC 3.4.21.89]
- lepB (F0310_00150): signal peptidase I [K03100; EC 3.4.21.89]
- lepB (F0310_01290): signal peptidase I [K03100; EC 3.4.21.89]
- ffh (F0310_03435): signal recognition particle subunit SRP54 [K03106; EC 3.6.5.4]
- ftsY (F0310_00365): fused signal recognition particle receptor [K03110]
- yajC (F0310_03225): preprotein translocase subunit YajC [K03210]

This pathway is Protein export - Candidatus Borrelia mahuryensis.
KEGG pathway borr03060
Class: Genetic Information Processing > Folding, sorting and degradation
